Organism: Gallus gallus

Inferred computationally, by protein orthology, from the curated human pathway; names of forms and residue numbers follow that pathway's proteins.

Steps:

Step 1: RUNX3 binds TEADs and YAP1
Inputs: RUNX3 + YAP1:TEAD1,TEAD4,(TEAD2,TEAD3)
Outputs: RUNX3:YAP1:TEAD1,TEAD4,(TEAD2,TEAD3)
Location: nucleoplasm
Where:
  YAP1:TEAD1,TEAD4,(TEAD2,TEAD3) = complex of YAP1, TEAD1,TEAD4,(TEAD2,TEAD3)
  TEAD1,TEAD4,(TEAD2,TEAD3) = any of TEAD1, TEAD4, TEAD3
  RUNX3:YAP1:TEAD1,TEAD4,(TEAD2,TEAD3) = complex of RUNX3, YAP1:TEAD1,TEAD4,(TEAD2,TEAD3)
Evidence (PubMed): 10228168, 26364597
Follows, from another pathway: RUNX3 translocates to the nucleus

Genes (5): RUNX3, TEAD1, TEAD3, TEAD4, YAP1

These steps make up the pathway: RUNX3 regulates YAP1-mediated transcription
Reactome R-GGA-8951671

Parent pathway: Transcriptional regulation by RUNX3

Evidence (PubMed): 18579750, 10228168, 26364597